Organism: Yoonia rosea. Proteins placed by automatic annotation (unreviewed entries).

Sub-pathway: 3-deoxy-D-manno-octulosonate from D-ribulose 5-phosphate
Step 2 of 3: 3-deoxy-8-phosphooctulonate synthase (EC 2.5.1.55). Genes: kdsA (SAMN05421665_0073, A0A1R3W9X0)
  D-arabinose 5-phosphate + phosphoenolpyruvate + H2O = 3-deoxy-alpha-D-manno-2-octulosonate-8-phosphate + phosphate [RHEA:14053]

Pathway: 3-deoxy-D-manno-octulosonate biosynthesis (carbohydrate biosynthesis) in Yoonia rosea.
